L-tryptophan degradation via kynurenine pathway in Streptomyces atratus

Class: Amino-acid degradation. Proteins placed by automatic annotation (unreviewed entries).

Sub-pathway: L-kynurenine from L-tryptophan
Step 1 of 2: tryptophan 2,3-dioxygenase (EC 1.13.11.11). Genes: kynA (SAMN02787144_1019126, A0A1K2EIY0)
  L-tryptophan + O2 = N-formyl-L-kynurenine [RHEA:24536]
